Path2Models BMID000000142730: Riboflavin metabolism
Organism: Synergistetes bacterium SGP1
4 reactions and 3 genes.
The model assigns no subsystems; reactions are grouped by the KEGG pathway of their KEGG reaction, so a group may be only a fragment of its pathway. Arrows are two-way because the pipeline did not curate directions.

reaction | equation | compartment | EC | gene rule | PMID
MNXR1583_i: 2,5-Diamino-6-hydroxy-4-(5-phosphoribosylamino)-pyrimidine 2-aminohydrolase | H(+) + H2O + 2,5-diamino-4-hydroxy-6-(5-phosphonatoribosylamino)pyrimidine(3-) ⇌ NH4(+) + 5-amino-6-(5-phospho-D-ribosylamino)uracil | intracellular | 3.5.4.26 | SY1_21960 | -
MNXR745_i: 5-amino-6-(5-phosphoribitylamino)uracil:NADP+ 1'-oxidoreductase | H(+) + 5-amino-6-(5-phospho-D-ribosylamino)uracil + NADPH ⇌ 5-amino-6-(5-phospho-D-ribitylamino)uracil + NADP(+) | intracellular | 1.1.1.193 | SY1_21960 | -
MNXR55878_i: 5-amino-6-(D-ribitylamino)uracil butanedionetransferase | H(+) + 6,7-dimethyl-8-(1-D-ribityl)lumazine + 2 H2O + phosphate ⇌ H(+) + 1-deoxy-L-glycero-tetrulose 4-phosphate + 5-amino-6-(D-ribitylamino)uracil | intracellular | 2.5.1.78, 2.5.1.9 | SY1_21930 | -
MNXR4584_i: 6,7-Dimethyl-8-(1-D-ribityl)lumazine:6,7-dimethyl-8-(1-D-ribityl)lumazine 2,3-butanediyltransferase | H(+) + riboflavin + 5-amino-6-(D-ribitylamino)uracil ⇌ H(+) + 2 6,7-dimethyl-8-(1-D-ribityl)lumazine | intracellular | 2.5.1.9 | SY1_21950 | -

Genes: SY1_21960, SY1_21930, SY1_21950